Organism: Homo sapiens
Evidence: text mining, prediction, high-throughput screens or automatic expansion of pathway diagrams; not curated as such by hand

Text-mined or predicted regulation:
- Transcription factors without a cited paper, each regulates transcription of [this gene product]: AHR, FOXO1, IRF3, MAFF, MAFK, NCOA3, NME2, NR4A1, OTX2, PGR, PPARG, RFX1, SMAD4, TERF1, TFAP4, XBP1, ZNF143, ZNF750 [ReMap, DoRothEA confidence D]; ARNT [ARACNe-GTEx, ReMap, DoRothEA confidence C]; CEBPA, E2F4, ESR1, ETS1, FOS, FOXA1, GATA2, GATA3, HNF4A, PRDM14, STAT1 [PAZAR, DoRothEA confidence D]; CTCF [ARACNe-GTEx, PAZAR, ReMap, DoRothEA confidence B]; E2F1 [ENCODE-proximal, PAZAR, DoRothEA confidence D]; NFIC [JASPAR, ReMap, DoRothEA confidence C]; NFYA [HOCOMOCO, JASPAR, ReMap, DoRothEA confidence C]; SRF [ENCODE-proximal, ReMap, DoRothEA confidence D]

Target: TTLL5
Identifier: Q6EMB2
Protein name: Tubulin polyglutamylase TTLL5